Organism: Massiliimalia timonensis. Proteins placed by automatic annotation (unreviewed entries).

Sub-pathway: L-isoleucine from 2-oxobutanoate
Step 1 of 4: acetolactate synthase (EC 2.2.1.6). Genes: ilvB (H8702_07765, A0A8J6PCX3), ilvN (H8702_07770, A0A8J6TQD1), ilvB (H8702_04870, A0A8J6TUA9), ilvN (H8702_04865, A0A8J6TYU2)
  2 pyruvate + H(+) = (2S)-2-acetolactate + CO2 [RHEA:25249]
Step 2 of 4: ketol-acid reductoisomerase (NADP(+)) (EC 1.1.1.86); ketol-acid reductoisomerase [NAD(P)(+)] (EC 1.1.1.383). Genes: ilvC (H8702_07775, A0A8J6TXD5)
  (2R)-2,3-dihydroxy-3-methylbutanoate + NADP(+) = (2S)-2-acetolactate + NADPH + H(+) [RHEA:22068]
  (2R,3R)-2,3-dihydroxy-3-methylpentanoate + NADP(+) = (S)-2-ethyl-2-hydroxy-3-oxobutanoate + NADPH + H(+) [RHEA:13493]
Step 3 of 4: dihydroxy-acid dehydratase (EC 4.2.1.9). Genes: ilvD (H8702_05345, A0A8J6PDM5)
  (2R)-2,3-dihydroxy-3-methylbutanoate = 3-methyl-2-oxobutanoate + H2O [RHEA:24809]
Step 3 of 4: dihydroxy-acid dehydratase (EC 4.2.1.9). Genes: ilvD (H8702_05865, A0A8J6P772)
  (2R,3R)-2,3-dihydroxy-3-methylpentanoate = (S)-3-methyl-2-oxopentanoate + H2O [RHEA:27694]
  (2R)-2,3-dihydroxy-3-methylbutanoate = 3-methyl-2-oxobutanoate + H2O [RHEA:24809]
Step 4 of 4: branched-chain-amino-acid transaminase (EC 2.6.1.42). Genes: H8702_05540 (A0A8J6TX40)
  L-leucine + 2-oxoglutarate = 4-methyl-2-oxopentanoate + L-glutamate [RHEA:18321]
  L-valine + 2-oxoglutarate = 3-methyl-2-oxobutanoate + L-glutamate [RHEA:24813]
  L-isoleucine + 2-oxoglutarate = (S)-3-methyl-2-oxopentanoate + L-glutamate [RHEA:24801]

Pathway: L-isoleucine biosynthesis (amino-acid biosynthesis) in Massiliimalia timonensis.
